MapMan bin: RNA processing > RNA 3'-end processing > mRNA polyadenylation > Cleavage Factor I (CF-Im) complex > component CPFS5/CFIm25
Species: Carpinus fangiana
Database: MapMan bin assignment (PLAZA 5.0)
Identifier: 16.3.1.4.1
Parent bin: RNA processing > RNA 3'-end processing > mRNA polyadenylation > Cleavage Factor I (CF-Im) complex

Genes assigned to this bin (3):
- Cfa003045
- Cfa008313
- Cfa023966
